Organism: Magnolia biondii
Source: MapMan bin assignment (PLAZA 5.0)

Genes assigned to this bin (2):
- MBI07_g26347_MAGBIO
- MBI07_g35858_MAGBIO

MapMan bin: Protein biosynthesis > organelle machinery > mitochondrial ribosome > small ribosomal subunit proteome > component mtRPS6
Identifier: 17.7.1.2.5
Parent bin: Protein biosynthesis > organelle machinery > mitochondrial ribosome > small ribosomal subunit proteome
